Glycogen biosynthesis in Flavobacterium nitrogenifigens

Class: Glycan biosynthesis. Proteins placed by automatic annotation (unreviewed entries).

Member: starch synthase (EC 2.4.1.21). Genes: glgA (SAMN06265220_1011376, A0A521BU27), glgA (HNP37_004166, A0A7W7J0N2)
  [(1->4)-alpha-D-glucosyl](n) + ADP-alpha-D-glucose = [(1->4)-alpha-D-glucosyl](n+1) + ADP + H(+) [RHEA:18189]
Other members. Genes: glgB (SAMN06265220_1011374, A0A521BSV0), glgB (HNP37_004164, A0A7W7J0Q8)
